EMBL GEMs Lactobacillus nasuensis JCM 17158: Cysteine Metabolism
Organism: Lactobacillus nasuensis JCM 17158
12 reactions and 8 genes.
The model file names no subsystems; reactions are grouped by the subsystem or pathway that their identifiers have in BiGG, VMH, KEGG or MetaCyc, so a group may be only a fragment of its pathway.

reaction | equation | compartment | EC | gene rule | PMID
Alanyl aminopeptidase (cys-gly) | Cys-Gly + H2O -> L-Cysteine + Glycine | cytosol | 3.4.13.18 | WP_054722581.1 or WP_056951054.1 | -
Cysteine synthase  Thiosulfate | O-Acetyl-L-serine + Reduced thioredoxin + Thiosulfate <-> Acetate + L-Cysteine + H+ + Sulfite + Oxidized thioredoxin | cytosol | 2.5.1.47, 2.5.1.49, 4.2.99.8 | WP_056951772.1 | -
Cysteine Desulfhydrase | L-Cysteine + H2O -> Hydrogen sulfide + Ammonium + Pyruvate | cytosol | 4.4.1.8 | WP_056951261.1 | -
Cysteine synthase | O-Acetyl-L-serine + Hydrogen sulfide -> Acetate + L-Cysteine + H+ | cytosol | 2.5.1.65 | WP_056951772.1 | -
Cysteine desulfurase | L-Cysteine -> L-Alanine + Sulfur | cytosol | - | WP_056949941.1 | -
Cysteine synthase | O-Acetyl-L-serine + Hydrogen sulfide -> Acetate + L-Cysteine | cytosol | 2.5.1.47, 2.5.1.65 | WP_056951772.1 | -
Sulfate adenyltransferase | ATP + GTP + H2O + Sulfate -> Adenosine 5'-phosphosulfate + GDP + Phosphate + Diphosphate | cytosol | 2.7.7.4 | WP_056949932.1 | -
Adenylyl-sulfate kinase | Adenosine 5'-phosphosulfate + ATP -> ADP + H+ + 3'-Phosphoadenylyl sulfate | cytosol | 2.7.1.25 | - | -
Phosphoadenylyl-sulfate reductase (thioredoxin) | 3'-Phosphoadenylyl sulfate + Reduced thioredoxin -> 2 H+ + Adenosine 3',5'-bisphosphate + Sulfite + Oxidized thioredoxin | cytosol | 1.8.4.8 | WP_054723269.1 | -
3',5'-bisphosphate nucleotidase | H2O + Adenosine 3',5'-bisphosphate -> AMP + Phosphate | cytosol | 3.1.3.7 | - | -
Serine O-acetyltransferase | Acetyl-CoA + L-Serine <-> O-Acetyl-L-serine + Coenzyme A | cytosol | 2.3.1.30 | WP_056950528.1 | -
O-acetyl-L-serine sulfhydrylase | O-Acetyl-L-serine + Thiosulfate -> Acetate + S-Sulfo-L-cysteine | cytosol | 2.5.1.47 | WP_056951772.1 | -

Genes: WP_056951772.1, WP_054722581.1, WP_056951054.1, WP_056951261.1, WP_056949941.1, WP_054723269.1, WP_056949932.1, WP_056950528.1